Isopentenyl diphosphate biosynthesis via DXP pathway in Sporanaerobacter acetigenes DSM 13106

Class: Isoprenoid biosynthesis. Proteins placed by automatic annotation (unreviewed entries).

Sub-pathway: isopentenyl diphosphate from 1-deoxy-D-xylulose 5-phosphate
Step 2 of 6: 2-C-methyl-D-erythritol 4-phosphate cytidylyltransferase (EC 2.7.7.60). Genes: ispD (SAMN02745180_02381, A0A1M5YQK0)
  2-C-methyl-D-erythritol 4-phosphate + CTP + H(+) = 4-CDP-2-C-methyl-D-erythritol + diphosphate [RHEA:13429]
Step 3 of 6: 4-(cytidine 5'-diphospho)-2-C-methyl-D-erythritol kinase (EC 2.7.1.148). Genes: ispE (SAMN02745180_00933, A0A1M5VJW3)
  4-CDP-2-C-methyl-D-erythritol + ATP = 4-CDP-2-C-methyl-D-erythritol 2-phosphate + ADP + H(+) [RHEA:18437]
Step 4 of 6: 2-C-methyl-D-erythritol 2,4-cyclodiphosphate synthase (EC 4.6.1.12). Genes: ispF (SAMN02745180_02382, A0A1M5YQR7)
  4-CDP-2-C-methyl-D-erythritol 2-phosphate = 2-C-methyl-D-erythritol 2,4-cyclic diphosphate + CMP [RHEA:23864]
Step 5 of 6: (E)-4-hydroxy-3-methylbut-2-enyl-diphosphate synthase (flavodoxin) (EC 1.17.7.3). Genes: ispG (SAMN02745180_01690, A0A1M5XJC1)
  (2E)-4-hydroxy-3-methylbut-2-enyl diphosphate + oxidized [flavodoxin] + H2O + 2 H(+) = 2-C-methyl-D-erythritol 2,4-cyclic diphosphate + reduced [flavodoxin] [RHEA:43604]
Step 6 of 6: 4-hydroxy-3-methylbut-2-enyl diphosphate reductase (EC 1.17.7.4). Genes: ispH (SAMN02745180_01738, A0A1M5XLM1)
  isopentenyl diphosphate + 2 oxidized [2Fe-2S]-[ferredoxin] + H2O = (2E)-4-hydroxy-3-methylbut-2-enyl diphosphate + 2 reduced [2Fe-2S]-[ferredoxin] + 2 H(+) [RHEA:24488]
  dimethylallyl diphosphate + 2 oxidized [2Fe-2S]-[ferredoxin] + H2O = (2E)-4-hydroxy-3-methylbut-2-enyl diphosphate + 2 reduced [2Fe-2S]-[ferredoxin] + 2 H(+) [RHEA:24825]
